Pathway: Pathogenic Escherichia coli infection - Pectobacterium polonicum
KEGG pathway ppoo05130
Organism: Pectobacterium polonicum (Prokaryotes > Bacteria > Enterobacteria > Pectobacterium)
Derived from the reference map by orthology, which does not show that the pathway is active here.
Only part of this genome's gene assignments is listed here.
Class: Human Diseases > Infectious disease: bacterial

Genes:
* gapA (LW347_10275): glyceraldehyde-3-phosphate dehydrogenase [K00134; EC 1.2.1.12]
